Ribosome 50S subunit in Aurantiacibacter gangjinensis JCM 15420

Genome GCF_001886695.1 (Alphaproteobacteria); 33 of 33 orthologous groups present.

- RplA, Ribosomal protein L1 (COG0081): BMF35_RS05035 (WP_047007167.1, 230 aa)
- RplB, Ribosomal protein L2 (COG0090): BMF35_RS07480 (WP_047005409.1, 278 aa)
- RplC, Ribosomal protein L3 (COG0087): BMF35_RS07465 (WP_047005406.1, 286 aa)
- RplD, Ribosomal protein L4 (COG0088): BMF35_RS07470 (WP_047005407.1, 211 aa)
- RplE, Ribosomal protein L5 (COG0094): BMF35_RS07525 (WP_047005418.1, 193 aa)
- RplF, Ribosomal protein L6P/L9E (COG0097): BMF35_RS07540 (WP_047005421.1, 177 aa)
- RplI, Ribosomal protein L9 (COG0359): BMF35_RS08335 (WP_047005547.1, 218 aa)
- RplJ, Ribosomal protein L10 (COG0244): BMF35_RS04610 (WP_047007102.1, 171 aa)
- RplK, Ribosomal protein L11 (COG0080): BMF35_RS05030 (WP_047007166.1, 143 aa)
- RplL, Ribosomal protein L7/L12 (COG0222): BMF35_RS04605 (WP_047007101.1, 125 aa)
- RplM, Ribosomal protein L13 (COG0102): BMF35_RS03260 (WP_047006897.1, 159 aa)
- RplN, Ribosomal protein L14 (COG0093): BMF35_RS07515 (WP_047005416.1, 122 aa)
- RplO, Ribosomal protein L15 (COG0200): BMF35_RS07560 (WP_047005425.1, 174 aa)
- RplP, Ribosomal protein L16/L10AE (COG0197): BMF35_RS07500 (WP_047005413.1, 145 aa)
- RplQ, Ribosomal protein L17 (COG0203): BMF35_RS07595 (WP_047005432.1, 139 aa)
- RplR, Ribosomal protein L18 (COG0256): BMF35_RS07545 (WP_047005422.1, 114 aa)
- RplS, Ribosomal protein L19 (COG0335): BMF35_RS08290 (WP_047005539.1, 123 aa)
- RplT, Ribosomal protein L20 (COG0292): BMF35_RS04010 (WP_047007008.1, 119 aa)
- RplU, Ribosomal protein L21 (COG0261): BMF35_RS06955 (WP_047007462.1, 171 aa)
- RplV, Ribosomal protein L22 (COG0091): BMF35_RS07490 (WP_047005411.1, 125 aa)
- RplW, Ribosomal protein L23 (COG0089): BMF35_RS07475 (WP_047005408.1, 104 aa)
- RplX, Ribosomal protein L24 (COG0198): BMF35_RS07520 (WP_047005417.1, 106 aa)
- RplY, Ribosomal protein L25 (general stress protein Ctc) (COG1825): BMF35_RS09470 (WP_047005724.1, 228 aa)
- RpmA, Ribosomal protein L27 (COG0211): BMF35_RS06960 (WP_047007463.1, 89 aa)
- RpmB, Ribosomal protein L28 (COG0227): BMF35_RS03095 (WP_047006871.1, 100 aa)
- RpmC, Ribosomal protein L29 (COG0255): BMF35_RS07505 (WP_047005414.1, 71 aa)
- RpmD, Ribosomal protein L30/L7E (COG1841): BMF35_RS07555 (WP_047005424.1, 62 aa)
- RpmE, Ribosomal protein L31 (COG0254): BMF35_RS10920 (WP_047005965.1, 76 aa)
- RpmF, Ribosomal protein L32 (COG0333): BMF35_RS11445 (WP_071961216.1, 61 aa)
- RpmG, Ribosomal protein L33 (COG0267): BMF35_RS02300 (WP_047006750.1, 55 aa)
- RpmH, Ribosomal protein L34 (COG0230): BMF35_RS13235 (WP_047007864.1, 44 aa)
- RpmI, Ribosomal protein L35 (COG0291): BMF35_RS04005 (WP_047007598.1, 67 aa)
- RpmJ, Ribosomal protein L36 (COG0257): BMF35_RS13195 (WP_007165381.1, 41 aa)
